A KEGG organism pathway
Organism: Kroppenstedtia eburnea (Prokaryotes > Bacteria > Bacilli > Kroppenstedtia)
Projected from a reference pathway through KEGG orthologs, so not all of it need apply to this organism.

## Genes
  rpoB (GXN75_01235): DNA-directed RNA polymerase subunit beta [K03043; EC 2.7.7.6]
  rpoC (GXN75_01240): DNA-directed RNA polymerase subunit beta' [K03046; EC 2.7.7.6]
  GXN75_01435: DNA-directed RNA polymerase subunit alpha [K03040; EC 2.7.7.6]
  GXN75_10785: DNA-directed RNA polymerase subunit omega [K03060; EC 2.7.7.6]
  rpoE (GXN75_17020): DNA-directed RNA polymerase subunit delta [K03048]

The pathway described above: RNA polymerase - Kroppenstedtia eburnea
KEGG pathway keb03020
Class: Genetic Information Processing > Transcription
